A KEGG organism pathway
Organism: Borrelia turdi (Prokaryotes > Bacteria > Spirochaetota > Borreliella)
Derived from the reference map by orthology, which does not show that the pathway is active here.
Only part of this genome's gene assignments is listed here.

Interactions and regulation (reference wiring, genes placed by orthology):
  Key: -> activation, -| inhibition, => induced expression, =| repressed expression, --- binding, -+- dissociation, ..> indirect effect, -/- lost interaction, ... state change.
  QIA31_00725 [cheR] -> QIA31_03485 [mcp] (methylation, inhibition)
  QIA31_02560 [cheB]/QIA31_03340 [cheB] -> QIA31_03485 [mcp] (demethylation, inhibition)
  fliN -| QIA31_03900 [cheY] (dephosphorylation)
  QIA31_03900 [cheY] ..> the complex of fliN + fliM
  the complex of fliN + fliM ..> motB

Genes:
  QIA31_00725: protein-glutamate O-methyltransferase [K00575; EC 2.1.1.80]
  fliM (QIA31_01905): flagellar motor switch protein FliM [K02416]
  fliN (QIA31_01900): flagellar motor switch protein FliN [K02417]
  motB (QIA31_01915): chemotaxis protein MotB [K02557]
  QIA31_03485: methyl-accepting chemotaxis protein [K03406]
  QIA31_02560: chemotaxis protein CheB [K03412; EC 3.1.1.61, 3.5.1.44]
  QIA31_03340: CheB methylesterase domain-containing protein [K03412; EC 3.1.1.61, 3.5.1.44]
  QIA31_03900: response regulator [K03413]

Name of this pathway: Bacterial chemotaxis - Borrelia turdi
KEGG pathway btud02030
Class: Cellular Processes > Cell motility
